Coenzyme metabolism > iron-sulfur cluster assembly machinery > plastidial SUF system > export machinery
Zea mays, MapMan bin assignment (MapMan store resource 537)

Identifier: 7.11.1.3
Parent bin: Coenzyme metabolism > iron-sulfur cluster assembly machinery > plastidial SUF system
Child terms with annotated genes: Coenzyme metabolism > iron-sulfur cluster assembly machinery > plastidial SUF system > export machinery > transfer factor (NEET) (1)

Coenzyme metabolism > iron-sulfur cluster assembly machinery > plastidial SUF system > export machinery > transfer factor (NEET) (1):
- LOC100280965 (kinesin like protein)
